Heme A biosynthesis in Sphingopyxis indica

Class: Porphyrin-containing compound metabolism. Proteins placed by automatic annotation (unreviewed entries).

Sub-pathway: heme A from heme O
Step 1 of 1: heme a synthase (EC 1.17.99.9). Genes: ctaA (SAMN06295955_104143, A0A239GWV2)
  Fe(II)-heme o + 2 A + H2O = Fe(II)-heme a + 2 AH2 [RHEA:63388]
